A KEGG organism pathway
Organism: Dinoponera quadriceps (Eukaryotes > Animals > Insects > Hymenoptera)
The steps and any description are KEGG's general ones. This genome's genes are matched to them by orthology.

[Interactions and regulation (reference wiring, genes placed by orthology)]
- Ecr induces expression of Dronc, Eip74EF, br and Eip93F.
- Eip93F induces expression of Dark, Dronc and 106742148 [CASP7]/106748001 [CASP7].
- br induces expression of Dronc and 106742148 [CASP7]/106748001 [CASP7].
- Eip74EF induces expression of 106742148 [CASP7]/106748001 [CASP7].
- Dark activates Dronc.
- Dronc activates 106742148 [CASP7]/106748001 [CASP7].
- 106742148 [CASP7]/106748001 [CASP7] inhibits bic, 106750640 [LMNB], eIF5 and Parp1.
- Dredd activates 106742148 [CASP7]/106748001 [CASP7].
- Egfr activates Ras85D.
- Ras85D activates Raf.
- Raf activates rl.
- Traf4 activates Ask1.
- Ask1 indirectly activates bsk.
- bsk activates Jra and kay by phosphorylation.
- kay induces expression of 106749209 [DUSP10].
- 106749209 [DUSP10] inhibits bsk.
- Jra induces expression of 106749209 [DUSP10].
- egr activates wgn.
- wgn activates Traf6.
- Traf6 activates the complex of Tab2 + 106752216 [MAP3K7].
- 106752216 [MAP3K7] activates 106745527 [MAP2K7] by phosphorylation.
- 106745527 [MAP2K7] activates bsk by phosphorylation.

[Genes]
- crc (106740699): activating transcription factor of chaperone isoform X1 [K04374]
- Bruce (106740764): baculoviral IAP repeat-containing protein 6 isoform X1 [K10586; EC 2.3.2.23]
- Ras85D (106740784): ras-like protein 1 [K07827]
- wts (106741181): serine/threonine-protein kinase Warts [K08791; EC 2.7.11.1]
- 106742148: caspase-1-like isoform X1 [K04397; EC 3.4.22.60]
- bic (106742326): transcription factor BTF3 homolog 4 [K01527]
- Dronc (106742390): caspase-3-like [K20009; EC 3.4.22.-]
- Egfr (106742590): epidermal growth factor receptor isoform X1 [K04361; EC 2.7.10.1]
- Traf6 (106742594): TNF receptor-associated factor 6 isoform X1 [K03175; EC 2.3.2.27]
- 106743264: serine/threonine-protein kinase ATR-like isoform X1 [K06640; EC 2.7.11.1]
- CytC (106743424): cytochrome c-2 [K08738]
- br (106743556): broad-complex core protein isoforms 1/2/3/4/5-like isoform X1 [K02174]
- tefu (106743590): serine-protein kinase ATM [K04728; EC 2.7.11.1]
- Dredd (106743797): caspase-8-like isoform X1 [K04398; EC 3.4.22.61]
- Jra (106744297): transcription factor AP-1 [K04448]
- Dark (106744477): apoptotic protease-activating factor 1 isoform X1 [K02084]
- Ask1 (106744879): mitogen-activated protein kinase kinase kinase 15 isoform X1 [K04426; EC 2.7.11.25]
- hpo (106744926): serine/threonine-protein kinase 3 isoform X1 [K04412]
- 106745527: dual specificity mitogen-activated protein kinase kinase 7-like [K04431; EC 2.7.12.2]
- Tab2 (106745789): TGF-beta-activated kinase 1 and MAP3K7-binding protein 2 isoform X1 [K04404]
- Miro (106745872): mitochondrial Rho GTPase isoform X1 [K07870; EC 3.6.5.-]
- kay (106746225): transcription factor kayak isoform X1 [K09031]
- Ecr (106746303): ecdysone receptor isoform X1 [K14034]
- Traf4 (106747085): TNF receptor-associated factor 4 isoform X1 [K09848]
- Marf (106747777): transmembrane GTPase Marf isoform X1 [K06030; EC 3.6.5.-]
- Eip74EF (106747981): ecdysone-induced protein 74EF isoform A isoform X1 [K09428]
- 106748001: caspase-1-like isoform X1 [K04397; EC 3.4.22.60]
- egr (106748119): uncharacterized protein LOC106748119 isoform X1 [K16678]
- Raf (106748587): raf homolog serine/threonine-protein kinase phl [K04365; EC 2.7.11.1]
- bsk (106748609): stress-activated protein kinase JNK isoform X1 [K04440; EC 2.7.11.24]
- rl (106749090): mitogen-activated protein kinase 1 isoform X1 [K04371; EC 2.7.11.24]
- 106749209: uncharacterized protein LOC106749209 isoform X1 [K20216; EC 3.1.3.16, 3.1.3.48]
- AIF (106749587): apoptosis-inducing factor 1, mitochondrial isoform X1 [K04727; EC 1.-.-.-]
- HtrA2 (106750279): serine protease HTRA2, mitochondrial isoform X1 [K08669; EC 3.4.21.108]
- wgn (106750545): uncharacterized protein LOC106750545 isoform X1 [K16679]
- eIF5 (106750578): eukaryotic translation initiation factor 5 [K03262]
- 106750640: lamin Dm0-like isoform X1 [K07611]
- Eip93F (106751146): mushroom body large-type Kenyon cell-specific protein 1 isoform X1 [K20015]
- Tspo (106752042): translocator protein [K05770]
- Drp1 (106752119): dynamin-1-like protein isoform X1 [K17065; EC 3.6.5.5]
- 106752216: mitogen-activated protein kinase kinase kinase 7-like [K04427; EC 2.7.11.25]
- Parp1 (106752376): poly [ADP-ribose] polymerase [K24070; EC 2.4.2.30]
- 106752399: scaffold protein salvador-like isoform X3 [K16686]

[Compounds on the reference map, across all species]
Ecdysone

The pathway described above: Apoptosis - fly - Dinoponera quadriceps
KEGG pathway dqu04214
Class: Cellular Processes > Cell growth and death

Apoptosis, or programmed cell death, is a critical factor in homeostasis in all multicellular organisms, playing a crucial role in removing excess unwanted cells without stimulation of an immune response. Caspases are the central components of the apoptotic response. In Drosophila, Dark promotes activation of the initiator caspase Dronc. Drosophila inhibitor of apoptosis protein 1 (DIAP1) inhibits Dronc and the effector caspases Drice and Dcp-1. RHG family proteins such as Rpr, Hid, Grim, Sickle, and Jafrac-2 promote cell death, in part by disrupting DIAP1's ability to inhibit caspase activity. Proapoptotic proteins such as caspases and RHG proteins are regulated through multiple pathways. The Drosophila steroid hormone ecdysone mediates cell death by controling the up-regulation of a number of proapoptotic genes. Cytotoxic stress such as DNA damage can activate P53, which in turn induces the expression of RHG genes. Eiger can initiate cell death through an IAP-sensitive cell death pathway via JNK signaling. Hid, a member of the RHG family, is negatively regulated by the epidermal growth factor (EGF) receptor-dependent survival signaling and positively regulated by the tumor suppressors Hippo, Salvador, and Warts.

[Related pathways]
- Hippo signaling pathway - fly
